9597 (GEMsforTrophicLevels): Xenobiotics metabolism
Organism: Pan paniscus
156 reactions and 92 genes.

1. HMR_6992, EC 1.14.14.1
   benzo[a]pyrene + H+ + NADPH + O2 → benzo[a]pyrene-9,10-oxide + H2O + NADP+  (cytosol)
   Genes: ENSPPAG00000005917 or CYP3A43 or CYP2C19 or CYP1A1 or CYP3A4 or CYP3A5 or CYP2C8 or CYP1B1

2. HMR_6997
   benzo[a]pyrene-9,10-oxide → 9-hydroxybenzo[a]pyrene  (cytosol)

3. HMR_7000, EC 1.14.14.1
   9-hydroxybenzo[a]pyrene + H+ + NADPH + O2 → 9-hydroxybenzo[a]pyrene-4,5-oxide + H2O + NADP+  (cytosol)
   Genes: ENSPPAG00000005917 or CYP3A43 or CYP2C19 or CYP1A1 or CYP3A4 or CYP3A5 or CYP2C8 or CYP1B1

4. Microsomal Epoxide Hydrolase, EC 3.3.2.9
   benzo[a]pyrene-9,10-oxide + H2O → 2 H+ + Benzo[A]Pyrene-9,10-Diol  (cytosol)
   Genes: EPHX2

5. HMR_6993, EC 1.14.14.1
   benzo[a]pyrene + H+ + NADPH + O2 → benzo[a]pyrene-7,8-oxide + H2O + NADP+  (cytosol)
   Genes: ENSPPAG00000005917 or CYP3A43 or CYP2C19 or CYP1A1 or CYP3A4 or CYP3A5 or CYP2C8 or CYP1B1

6. HMR_6996, EC 3.3.2.9
   benzo[a]pyrene-7,8-oxide + H2O ⇌ benzo[a]pyrene-7,8-diol  (cytosol)
   Genes: EPHX1

7. HMR_6998, EC 2.5.1.18
   benzo[a]pyrene-7,8-diol + GSH + H+ → 7,8-dihydro-7-hydroxy-8-S-glutathionyl-benzo[a]pyrene + H2O  (cytosol)
   Genes: GSTK1 or ENSPPAG00000024775 or GSTM3 or LOC129392920 or GSTO1 or GSTO2 or LOC100969609 or GSTA4 or ENSPPAG00000034147 or MGST1 or MGST2 or LOC100975326 or GSTT2B or GSTM4 or MGST3 or LOC100975656 or GSTP1

8. HMR_6999, EC 1.14.14.1
   benzo[a]pyrene-7,8-diol + H+ + NADPH + O2 → benzo[a]pyrene-7,8-dihydrodiol-9,10-oxide + H2O + NADP+  (cytosol)
   Genes: ENSPPAG00000005917 or CYP3A43 or CYP2C19 or CYP1A1 or CYP3A4 or CYP3A5 or CYP2C8 or CYP1B1

9. HMR_6994, EC 1.14.14.1
   benzo[a]pyrene + H+ + NADPH + O2 → benzo[a]pyrene-4,5-oxide + H2O + NADP+  (cytosol)
   Genes: ENSPPAG00000005917 or CYP3A43 or CYP2C19 or CYP1A1 or CYP3A4 or CYP3A5 or CYP2C8 or CYP1B1

10. HMR_6995, EC 2.5.1.18
   4,5-dihydro-4-hydroxy-5-S-glutathionyl-benzo[a]pyrene ⇌ benzo[a]pyrene-4,5-oxide + GSH + H+  (cytosol)
   Genes: GSTK1 or ENSPPAG00000024775 or GSTM3 or LOC129392920 or GSTO1 or GSTO2 or LOC100969609 or GSTA4 or ENSPPAG00000034147 or MGST1 or MGST2 or LOC100975326 or GSTT2B or GSTM4 or MGST3 or LOC100975656 or GSTP1

11. Microsomal Epoxide Hydrolase, EC 3.3.2.9
   benzo[a]pyrene-4,5-oxide + H2O → 2 H+ + Benzo[A]Pyrene-4,5-Diol  (cytosol)
   Genes: EPHX2

12. HMR_7003, EC 2.5.1.18
   (1R,2S)-naphthalene 1,2-oxide + GSH → (1R)-hydroxy-(2R)-glutathionyl-1,2-dihydronaphthalene + H+  (cytosol)
   Genes: GSTK1 or ENSPPAG00000024775 or GSTM3 or LOC129392920 or GSTO1 or GSTO2 or LOC100969609 or GSTA4 or ENSPPAG00000034147 or MGST1 or MGST2 or LOC100975326 or GSTT2B or GSTM4 or MGST3 or LOC100975656 or GSTP1

13. HMR_7013, EC 2.5.1.18
   (1S,2R)-naphthalene 1,2-oxide + GSH → (1S)-hydroxy-(2S)-glutathionyl-1,2-dihydronaphthalene + H+  (cytosol)
   Genes: GSTK1 or ENSPPAG00000024775 or GSTM3 or LOC129392920 or GSTO1 or GSTO2 or LOC100969609 or GSTA4 or ENSPPAG00000034147 or MGST1 or MGST2 or LOC100975326 or GSTT2B or GSTM4 or MGST3 or LOC100975656 or GSTP1

14. HMR_7022, EC 2.5.1.18
   aflatoxin B1-exo-8,9-epoxide + GSH + H+ → aflatoxin B1-exo-8,9-epoxide-GSH  (cytosol)
   Genes: GSTK1 or ENSPPAG00000024775 or GSTM3 or LOC129392920 or GSTO1 or GSTO2 or LOC100969609 or GSTA4 or ENSPPAG00000034147 or MGST1 or MGST2 or LOC100975326 or GSTT2B or GSTM4 or MGST3 or LOC100975656 or GSTP1

15. HMR_7029, EC 2.5.1.18
   GSH + trichloroethene → hydrochloride + S-(1,2-dichlorovinyl)glutathione  (cytosol)
   Genes: GSTK1 or ENSPPAG00000024775 or GSTM3 or LOC129392920 or GSTO1 or GSTO2 or LOC100969609 or GSTA4 or ENSPPAG00000034147 or MGST1 or MGST2 or LOC100975326 or GSTT2B or GSTM4 or MGST3 or LOC100975656 or GSTP1

16. HMR_7041, EC 2.5.1.18
   bromobenzene-3,4-oxide + GSH + H+ → 3,4-dihydro-3-hydroxy-4-S-glutathionyl bromobenzene  (cytosol)
   Genes: GSTK1 or ENSPPAG00000024775 or GSTM3 or LOC129392920 or GSTO1 or GSTO2 or LOC100969609 or GSTA4 or ENSPPAG00000034147 or MGST1 or MGST2 or LOC100975326 or GSTT2B or GSTM4 or MGST3 or LOC100975656 or GSTP1

17. HMR_7050, EC 2.5.1.18
   bromobenzene-2,3-oxide + GSH + H+ → 2,3-dihydro-2-S-glutathionyl-3-hydroxy bromobenzene  (cytosol)
   Genes: GSTK1 or ENSPPAG00000024775 or GSTM3 or LOC129392920 or GSTO1 or GSTO2 or LOC100969609 or GSTA4 or ENSPPAG00000034147 or MGST1 or MGST2 or LOC100975326 or GSTT2B or GSTM4 or MGST3 or LOC100975656 or GSTP1

18. HMR_7079, EC 2.5.1.18
   1-nitronaphthalene-5,6-oxide + GSH + H+ → 1-nitro-5-hydroxy-6-glutathionyl-5,6-dihydronaphthalene  (cytosol)
   Genes: GSTK1 or ENSPPAG00000024775 or GSTM3 or LOC129392920 or GSTO1 or GSTO2 or LOC100969609 or GSTA4 or ENSPPAG00000034147 or MGST1 or MGST2 or LOC100975326 or GSTT2B or GSTM4 or MGST3 or LOC100975656 or GSTP1

19. HMR_7080, EC 2.5.1.18
   1-nitronaphthalene-5,6-oxide + GSH + H+ → 1-nitro-5-glutathionyl-6-hydroxy-5,6-dihydronaphthalene  (cytosol)
   Genes: GSTK1 or ENSPPAG00000024775 or GSTM3 or LOC129392920 or GSTO1 or GSTO2 or LOC100969609 or GSTA4 or ENSPPAG00000034147 or MGST1 or MGST2 or LOC100975326 or GSTT2B or GSTM4 or MGST3 or LOC100975656 or GSTP1

20. HMR_7083, EC 2.5.1.18
   1-nitronaphthalene-7,8-oxide + GSH + H+ → 1-nitro-7-hydroxy-8-glutathionyl-7,8-dihydronaphthalene  (cytosol)
   Genes: GSTK1 or ENSPPAG00000024775 or GSTM3 or LOC129392920 or GSTO1 or GSTO2 or LOC100969609 or GSTA4 or ENSPPAG00000034147 or MGST1 or MGST2 or LOC100975326 or GSTT2B or GSTM4 or MGST3 or LOC100975656 or GSTP1

21. HMR_7084, EC 2.5.1.18
   1-nitronaphthalene-7,8-oxide + GSH + H+ → 1-nitro-7-glutathionyl-8-hydroxy-7,8-dihydronaphthalene  (cytosol)
   Genes: GSTK1 or ENSPPAG00000024775 or GSTM3 or LOC129392920 or GSTO1 or GSTO2 or LOC100969609 or GSTA4 or ENSPPAG00000034147 or MGST1 or MGST2 or LOC100975326 or GSTT2B or GSTM4 or MGST3 or LOC100975656 or GSTP1

22. HMR_7089, EC 2.5.1.18
   2,2-dichloroacetaldehyde + GSH + H+ → S-(2,2-dichloro-1-hydroxy)ethyl glutathione  (cytosol)
   Genes: GSTK1 or ENSPPAG00000024775 or GSTM3 or LOC129392920 or GSTO1 or GSTO2 or LOC100969609 or GSTA4 or ENSPPAG00000034147 or MGST1 or MGST2 or LOC100975326 or GSTT2B or GSTM4 or MGST3 or LOC100975656 or GSTP1

23. HMR_7092, EC 2.5.1.18
   1,1-dichloroethylene epoxide + GSH → 2-(S-glutathionyl)acetyl chloride + hydrochloride  (cytosol)
   Genes: GSTK1 or ENSPPAG00000024775 or GSTM3 or LOC129392920 or GSTO1 or GSTO2 or LOC100969609 or GSTA4 or ENSPPAG00000034147 or MGST1 or MGST2 or LOC100975326 or GSTT2B or GSTM4 or MGST3 or LOC100975656 or GSTP1

24. HMR_7093, EC 2.5.1.18
   2-(S-glutathionyl)acetyl chloride + GSH → 2-(S-glutathionyl)acetyl glutathione + hydrochloride  (cytosol)
   Genes: GSTK1 or ENSPPAG00000024775 or GSTM3 or LOC129392920 or GSTO1 or GSTO2 or LOC100969609 or GSTA4 or ENSPPAG00000034147 or MGST1 or MGST2 or LOC100975326 or GSTT2B or GSTM4 or MGST3 or LOC100975656 or GSTP1

25. HMR_7095
   2-(S-glutathionyl)acetyl glutathione + H2O → 2-S-glutathionyl acetate + GSH  (cytosol)

26. HMR_7097, EC 2.5.1.18
   chloroacetyl chloride + GSH → hydrochloride + S-(2-chloroacetyl)glutathione  (cytosol)
   Genes: GSTK1 or ENSPPAG00000024775 or GSTM3 or LOC129392920 or GSTO1 or GSTO2 or LOC100969609 or GSTA4 or ENSPPAG00000034147 or MGST1 or MGST2 or LOC100975326 or GSTT2B or GSTM4 or MGST3 or LOC100975656 or GSTP1

27. HMR_7100, EC 2.5.1.18
   2-bromoacetaldehyde + GSH → 2 H+ + hydrobromic acid + S-(formylmethyl)glutathione  (cytosol)
   Genes: GSTK1 or ENSPPAG00000024775 or GSTM3 or LOC129392920 or GSTO1 or GSTO2 or LOC100969609 or GSTA4 or ENSPPAG00000034147 or MGST1 or MGST2 or LOC100975326 or GSTT2B or GSTM4 or MGST3 or LOC100975656 or GSTP1

28. HMR_7106
   3 H+ + S-(formylmethyl)glutathione → S-(2-hydroxyethyl)glutathione  (cytosol)

29. HMR_7103
   1,2-dibromoethane + GSH → glutathione episulfonium ion + 2 H+ + 2 hydrobromic acid  (cytosol)
   Genes: GSTK1 or ENSPPAG00000024775 or GSTM3 or LOC129392920 or GSTO1 or GSTO2 or LOC100969609 or GSTA4 or ENSPPAG00000034147 or MGST1 or MGST2 or LOC100975326 or GSTT2B or GSTM4 or MGST3 or LOC100975656 or GSTP1

30. HMR_7104
   glutathione episulfonium ion + H2O → S-(2-hydroxyethyl)glutathione  (cytosol)

31. HMR_7094
   2-(S-glutathionyl)acetyl chloride + H2O → 2-S-glutathionyl acetate + chloride + H+  (cytosol)

32. HMR_6535, EC 1.11.1.7
   H2O + hypochlorite ⇌ chloride + H+ + H2O2  (cytosol)
   Genes: EPX or PXDNL or LPO or LOC100989391 or PXDN
   Evidence: PMID 10753880

33. HMR_7001, EC 1.14.14.1
   H+ + NADPH + naphthalene + O2 → (1R,2S)-naphthalene 1,2-oxide + H2O + NADP+  (cytosol)
   Genes: ENSPPAG00000005917 or CYP3A43 or CYP2C19 or CYP1A1 or CYP3A4 or CYP3A5 or CYP2C8 or CYP1B1

34. HMR_7004, EC 3.3.2.9
   (1R,2S)-naphthalene 1,2-oxide + H2O → 1,2-dihydronaphthalene-1,2-diol  (cytosol)
   Genes: EPHX1

35. HMR_7005, EC 1.3.1.20
   1,2-dihydronaphthalene-1,2-diol + NADP+ → H+ + NADPH + naphthalene-1,2-diol  (cytosol)
   Genes: AKR1C3 or AKR1C4 or LOC100986729 or LOC103783188 or DHDH

36. HMR_7006
   naphthalene-1,2-diol → 1,2-naphthoquinone + 2 H+  (cytosol)

37. HMR_7007
   1,2-dihydronaphthalene-1,2-diol + H+ + NADPH + O2 → 1,2-dihydroxy-3,4-epoxy-1,2,3,4-tetrahydronaphthalene + H2O + NADP+  (cytosol)

38. HMR_7008
   (1R,2S)-naphthalene 1,2-oxide → 1-naphthol  (cytosol)

39. HMR_7009
   1-naphthol + H+ + NADPH + O2 → 1,4-dihydroxynaphthalene + H2O + NADP+  (cytosol)

40. HMR_7010
   1,4-dihydroxynaphthalene → 1,4-naphthoquinone + 2 H+  (cytosol)

41. HMR_7011
   (1R,2S)-naphthalene 1,2-oxide → 2-naphthol  (cytosol)

42. HMR_7012
   2-naphthol + H+ + NADPH + O2 → H2O + NADP+ + naphthalene-1,2-diol  (cytosol)

43. HMR_7002, EC 1.14.14.1
   H+ + NADPH + naphthalene + O2 → (1S,2R)-naphthalene 1,2-oxide + H2O + NADP+  (cytosol)
   Genes: ENSPPAG00000005917 or CYP3A43 or CYP2C19 or CYP1A1 or CYP3A4 or CYP3A5 or CYP2C8 or CYP1B1

44. HMR_7014, EC 3.3.2.9
   (1S,2R)-naphthalene 1,2-oxide + H2O → 1,2-dihydronaphthalene-1,2-diol  (cytosol)
   Genes: EPHX1

45. HMR_7015
   (1S,2R)-naphthalene 1,2-oxide → 1-naphthol  (cytosol)

46. HMR_7016
   (1S,2R)-naphthalene 1,2-oxide → 2-naphthol  (cytosol)

47. HMR_7017, EC 1.14.14.1
   aflatoxin B1 + H+ + NADPH + O2 → aflatoxin Q1 + H2O + NADP+  (cytosol)
   Genes: ENSPPAG00000005917 or CYP3A43 or CYP2C19 or CYP1A1 or CYP3A4 or CYP3A5 or CYP2C8 or CYP1B1

48. HMR_7018, EC 1.14.14.1
   aflatoxin B1 + H+ + NADPH + O2 → aflatoxin M1 + H2O + NADP+  (cytosol)
   Genes: CYP1A2

49. HMR_7019, EC 1.14.14.1
   aflatoxin M1 + H+ + NADPH + O2 ⇌ aflatoxin M1-8,9-epoxide + H2O + NADP+  (cytosol)
   Genes: ENSPPAG00000005917 or CYP3A43 or CYP2C19 or CYP1A1 or CYP3A4 or CYP3A5 or CYP2C8 or CYP1B1

50. HMR_7020, EC 1.14.14.1
   aflatoxin B1 + H+ + NADPH + O2 → aflatoxin B1-endo-8,9-epoxide + H2O + NADP+  (cytosol)
   Genes: CYP1A2

51. HMR_7021, EC 1.14.14.1
   aflatoxin B1 + H+ + NADPH + O2 → aflatoxin B1-exo-8,9-epoxide + H2O + NADP+  (cytosol)
   Genes: ENSPPAG00000005917 or CYP3A43 or CYP2C19 or CYP1A1 or CYP3A4 or CYP3A5 or CYP2C8 or CYP1B1

52. HMR_7023, EC 3.3.2.9
   aflatoxin B1-exo-8,9-epoxide + H2O → aflatoxin B1 diol  (cytosol)
   Genes: EPHX1

53. HMR_7024
   aflatoxin B1 diol → aflatoxin B1 dialdehyde + H+  (cytosol)

54. HMR_7025, EC 1.1.1.11
   aflatoxin B1 dialdehyde + 2 H+ → 1,2,3,4-tetrahydro-alpha,7-dihydroxy-beta-(hydroxymethyl)-9-methoxy-3,4-dioxocyclopenta[c][1]benzopyran-6-propanal  (cytosol)
   Genes: LOC100981962 or AKR7A3

55. HMR_7026, EC 1.1.1.11
   1,2,3,4-tetrahydro-alpha,7-dihydroxy-beta-(hydroxymethyl)-9-methoxy-3,4-dioxocyclopenta[c][1]benzopyran-6-propanal + 3 H+ → 6-[2,3-dihydroxy-1-(hydroxymethyl)propyl]-1,2-dihydro-7-hydroxy-9-methoxy-cyclopenta[c][1]benzopyran-3,4-dione  (cytosol)
   Genes: LOC100981962 or AKR7A3

56. HMR_7027, EC 1.1.1.11
   aflatoxin B1 dialdehyde + 2 H+ → alpha-(1,2-dihydroxyethyl)-1,2,3,4-tetrahydro-7-hydroxy-9-methoxy-3,4-dioxocyclopenta[c][1]benzopyran-6-acetaldehyde  (cytosol)
   Genes: LOC100981962 or AKR7A3

57. HMR_7028, EC 1.1.1.11
   alpha-(1,2-dihydroxyethyl)-1,2,3,4-tetrahydro-7-hydroxy-9-methoxy-3,4-dioxocyclopenta[c][1]benzopyran-6-acetaldehyde + 3 H+ → 6-[2,3-dihydroxy-1-(hydroxymethyl)propyl]-1,2-dihydro-7-hydroxy-9-methoxy-cyclopenta[c][1]benzopyran-3,4-dione  (cytosol)
   Genes: LOC100981962 or AKR7A3

58. HMR_7030, EC 1.14.14.1
   H+ + NADPH + O2 + trichloroethene → H2O + NADP+ + TAG epoxide  (cytosol)
   Genes: ENSPPAG00000005917 or CYP3A43 or CYP2C19 or CYP1A1 or CYP3A4 or CYP3A5 or CYP2C8 or CYP1B1

59. HMR_7031
   TAG epoxide → dichloroacetyl chloride  (cytosol)

60. HMR_7032
   dichloroacetyl chloride + 2 NADPH + O2 → chloride + dichloroacetate + H2O + 2 NADP+  (cytosol)

61. HMR_7033, EC 1.14.14.1
   H+ + NADPH + O2 + trichloroethene → chloral + H2O + NADP+  (cytosol)
   Genes: ENSPPAG00000005917 or CYP3A43 or CYP2C19 or CYP1A1 or CYP3A4 or CYP3A5 or CYP2C8 or CYP1B1

62. HMR_7034
   chloral + H2O → chloral hydrate  (cytosol)

63. HMR_7035, EC 1.2.1.5
   chloral hydrate + NAD+ → 2 H+ + NADH + trichloroacetate  (cytosol)
   Genes: LOC100993681 or ALDH3B2 or ALDH1A3 or ALDH3A1

64. HMR_7037
   NADPH + trichloroacetate → chloride + dichloroacetate + NADP+  (cytosol)

65. HMR_7038, EC 1.1.1.1
   chloral hydrate + H+ + NADH → H2O + NAD+ + trichloroethanol  (cytosol)
   Genes: LOC100971436 or ADH7 or ADH5 or ADH6 or ENSPPAG00000037337 or ADH4 or ADHFE1

66. HMR_7036, EC 1.14.14.1
   H+ + 2 NADPH + 2 O2 + trichloroethanol → 3 H2O + 2 NADP+ + trichloroacetate  (cytosol)
   Genes: ENSPPAG00000005917 or CYP3A43 or CYP2C19 or CYP1A1 or CYP3A4 or CYP3A5 or CYP2C8 or CYP1B1

67. HMR_7039, EC 2.4.1.17
   trichloroethanol + UDP-glucuronate → H+ + trichloroethanol glucuronide + UDP  (cytosol)
   Genes: UGT2B4 or UGT3A2 or ENSPPAG00000031828 or LOC100978938 or LOC100977043 or ENSPPAG00000037683 or LOC100973813 or UGT3A1 or LOC100984166 or LOC100975751

68. HMR_7040, EC 1.14.14.1
   bromobenzene + H+ + NADPH + O2 → bromobenzene-3,4-oxide + H2O + NADP+  (cytosol)
   Genes: ENSPPAG00000005917 or CYP3A43 or CYP2C19 or CYP1A1 or CYP3A4 or CYP3A5 or CYP2C8 or CYP1B1

69. HMR_7042, EC 3.3.2.9
   bromobenzene-3,4-oxide + H2O → bromobenzene-3,4-dihydrodiol  (cytosol)
   Genes: EPHX1

70. HMR_7047
   bromobenzene-3,4-dihydrodiol → 4-bromocatechol + 2 H+  (cytosol)

71. HMR_7046
   4-bromocatechol → 4-bromo-3,5-cyclohexadiene-1,2-dione + 2 H+  (cytosol)

72. HMR_7043
   bromobenzene-3,4-oxide → 4-bromophenol  (cytosol)

73. HMR_7044, EC 1.14.14.1
   4-bromophenol + H+ + NADPH + O2 → 4-bromophenol-2,3-epoxide + H2O + NADP+  (cytosol)
   Genes: CYP2E1

74. HMR_7045
   4-bromophenol-2,3-epoxide → 4-bromocatechol  (cytosol)

75. HMR_7048, EC 1.14.14.1
   bromobenzene + H+ + NADPH + O2 ⇌ bromobenzene-2,3-oxide + H2O + NADP+  (cytosol)
   Genes: ENSPPAG00000005917 or CYP3A43 or CYP2C19 or CYP1A1 or CYP3A4 or CYP3A5 or CYP2C8 or CYP1B1

76. HMR_7049
   2-bromophenol ⇌ bromobenzene-2,3-oxide  (cytosol)

77. HMR_7051, EC 3.3.2.9
   bromobenzene-2,3-oxide + H2O → bromobenzene-2,3-dihydrodiol  (cytosol)
   Genes: EPHX1

78. HMR_7052, EC 1.14.14.1
   7,12-dimethylbenz[a]anthracene + H+ + NADPH + O2 → 1a,11b-dihydro-4,9-dimethylbenz[a]anthra[3,4-b]oxirene + H2O + NADP+  (cytosol)
   Genes: CYP1B1

79. HMR_7055, EC 3.3.2.9
   1a,11b-dihydro-4,9-dimethylbenz[a]anthra[3,4-b]oxirene + H2O → trans-3,4-dihydro-3,4-dihydroxy-7,12-dimethylbenz[a]anthracene  (cytosol)
   Genes: EPHX1

80. HMR_7056, EC 1.14.14.1
   H+ + NADPH + O2 + trans-3,4-dihydro-3,4-dihydroxy-7,12-dimethylbenz[a]anthracene → (1aalpha,2beta,3alpha,11calpha)-1a,2,3,11c-tetrahydro-6,11-dimethylbenzo[6,7]phenanthro[3,4-b]oxirene-2,3-diol + H2O + NADP+  (cytosol)
   Genes: ENSPPAG00000005917 or CYP3A43 or CYP2C19 or CYP1A1 or CYP3A4 or CYP3A5 or CYP2C8 or CYP1B1

81. HMR_7053, EC 1.14.14.1
   7,12-dimethylbenz[a]anthracene + H+ + NADPH + O2 → 7-hydroxymethyl-12-methylbenz[a]anthracene + H2O + NADP+  (cytosol)
   Genes: ENSPPAG00000005917 or CYP3A43 or CYP2C19 or CYP1A1 or CYP3A4 or CYP3A5 or CYP2C8 or CYP1B1

82. HMR_7057, EC 2.8.2.14
   7-hydroxymethyl-12-methylbenz[a]anthracene + PAPS → 7-hydroxymethyl-12-methylbenz[a]anthracene sulfate + PAP  (cytosol)
   Genes: SULT2A1

83. HMR_7054, EC 1.14.14.1
   7,12-dimethylbenz[a]anthracene + H+ + NADPH + O2 → 7,12-dimethylbenz[a]anthracene 5,6-oxide + H2O + NADP+  (cytosol)
   Genes: ENSPPAG00000005917 or CYP3A43 or CYP2C19 or CYP1A1 or CYP3A4 or CYP3A5 or CYP2C8 or CYP1B1

84. HMR_7058, EC 3.3.2.9
   7,12-dimethylbenz[a]anthracene 5,6-oxide + H2O → trans-5,6-dihydro-5,6-dihydroxy-7,12-dimethylbenz[a]anthracene  (cytosol)
   Genes: EPHX1

85. HMR_7059, EC 1.1.1.146, 1.1.1.184, 1.3.1.20
   4-(n-nitrosomethylamino)-1-(3-pyridyl)-1-butanone + H+ + NADPH → 4-(methylnitrosamino)-1-(3-pyridyl)-1-butanol + NADP+  (cytosol)
   Genes: CBR3 or AKR1C3 or CBR1 or AKR1C4 or LOC100986729 or LOC103783188 or DHDH or HSD11B1

86. HMR_7063
   4-(methylnitrosamino)-1-(3-pyridyl)-1-butanol + H+ + NADPH + O2 → 1-(methylnitrosoamino)-4-(3-pyridinyl)-1,4-butanediol + H2O + NADP+  (cytosol)
   Genes: CYP2A13

87. HMR_7073
   1-(methylnitrosoamino)-4-(3-pyridinyl)-1,4-butanediol → 5-(3-pyridyl)-2-hydroxytetrahydrofuran + N-nitrosomethanamine  (cytosol)

88. HMR_7074
   5-(3-pyridyl)-2-hydroxytetrahydrofuran + NADPH + O2 → gamma-hydroxy-3-pyridinebutanoate + H2O + NADP+  (cytosol)

89. HMR_7064
   4-(methylnitrosamino)-1-(3-pyridyl)-1-butanol + H+ + NADPH + O2 → alpha-[3-[(hydroxymethyl)nitrosoamino]propyl]-3-pyridinemethanol + H2O + NADP+  (cytosol)
   Genes: CYP2A13

90. HMR_7077
   alpha-[3-[(hydroxymethyl)nitrosoamino]propyl]-3-pyridinemethanol → alpha-[3-(nitrosoamino)propyl]-3-pyridinemethanol + formaldehyde  (cytosol)

91. HMR_7075
   alpha-[3-(nitrosoamino)propyl]-3-pyridinemethanol → 1-(3-pyridinyl)-1,4-butanediol + nitrogen  (cytosol)

92. HMR_7076
   1-(3-pyridinyl)-1,4-butanediol + NADPH + O2 → gamma-hydroxy-3-pyridinebutanoate + 2 H+ + H2O + NADP+  (cytosol)

93. HMR_7065, EC 2.4.1.17
   4-(methylnitrosamino)-1-(3-pyridyl)-1-butanol + UDP-glucuronate → 4-(methylnitrosamino)-1-(3-pyridyl)-1-butanol glucuronide + UDP  (cytosol)
   Genes: UGT2B4 or UGT3A2 or ENSPPAG00000031828 or LOC100978938 or LOC100977043 or ENSPPAG00000037683 or LOC100973813 or UGT3A1 or LOC100984166 or LOC100975751

94. HMR_7066, EC 2.4.1.17
   4-(methylnitrosamino)-1-(3-pyridyl)-1-butanol + UDP-glucuronate → NNAL-N-glucuronide + UDP  (cytosol)
   Genes: UGT2B4 or UGT3A2 or ENSPPAG00000031828 or LOC100978938 or LOC100977043 or ENSPPAG00000037683 or LOC100973813 or UGT3A1 or LOC100984166 or LOC100975751

95. HMR_7067
   4-(methylnitrosamino)-1-(3-pyridyl)-1-butanol + H+ + NADPH + O2 → 4-(methylnitrosamino)-1-(3-pyridyl-N-oxide)-1-butanol + H2O + NADP+  (cytosol)

96. HMR_7060, EC 1.14.14.1
   4-(n-nitrosomethylamino)-1-(3-pyridyl)-1-butanone + H+ + NADPH + O2 → 4-[(hydroxymethyl)nitrosoamino]-1-(3-pyridinyl)-1-butanone + H2O + NADP+  (cytosol)
   Genes: ENSPPAG00000005917 or CYP3A43 or CYP2C19 or CYP1A1 or CYP3A4 or CYP3A5 or CYP2C8 or CYP1B1

97. HMR_7068
   4-[(hydroxymethyl)nitrosoamino]-1-(3-pyridinyl)-1-butanone → 4-(nitrosoamino)-1-(3-pyridinyl)-1-butanone + formaldehyde  (cytosol)

98. HMR_7069
   4-(nitrosoamino)-1-(3-pyridinyl)-1-butanone → 4-hydroxy-1-(3-pyridinyl)-1-butanone + nitrogen  (cytosol)

99. HMR_7070
   4-hydroxy-1-(3-pyridinyl)-1-butanone + NADPH + O2 → 3-succinoylpyridine + H+ + H2O + NADP+  (cytosol)

100. HMR_7061, EC 1.14.14.1
   4-(n-nitrosomethylamino)-1-(3-pyridyl)-1-butanone + H+ + NADPH + O2 → 4-hydroxy-4-(methylnitrosoamino)-1-(3-pyridinyl)-1-butanone + H2O + NADP+  (cytosol)
   Genes: CYP2A13 or CYP2A7 or CYP2E1

101. HMR_7071
   4-hydroxy-4-(methylnitrosoamino)-1-(3-pyridinyl)-1-butanone → 4-oxo-1-(3-pyridyl)-1-butanone + N-nitrosomethanamine  (cytosol)

102. HMR_7072
   4-oxo-1-(3-pyridyl)-1-butanone + H+ + NADPH + O2 → 3-succinoylpyridine + H2O + NADP+  (cytosol)

103. HMR_7062
   4-(n-nitrosomethylamino)-1-(3-pyridyl)-1-butanone + H+ + NADPH + O2 → 4-(methylnitrosamino)-1-(1-oxido-3-pyridinyl)-1-butanone + H2O + NADP+  (cytosol)

104. HMR_7078, EC 1.14.14.1
   1-nitronaphthalene + 2 H+ + NADPH + O2 → 1-nitronaphthalene-5,6-oxide + H2O + NADP+  (cytosol)
   Genes: ENSPPAG00000005917 or CYP3A43 or CYP2C19 or CYP1A1 or CYP3A4 or CYP3A5 or CYP2C8 or CYP1B1

105. HMR_7081, EC 3.3.2.9
   1-nitronaphthalene-5,6-oxide + H2O → 1-nitro-5,6-dihydroxy-dihydronaphthalene  (cytosol)
   Genes: EPHX1

106. HMR_7082, EC 1.14.14.1
   1-nitronaphthalene + 2 H+ + NADPH + O2 → 1-nitronaphthalene-7,8-oxide + H2O + NADP+  (cytosol)
   Genes: ENSPPAG00000005917 or CYP3A43 or CYP2C19 or CYP1A1 or CYP3A4 or CYP3A5 or CYP2C8 or CYP1B1

107. HMR_7085
   1-nitronaphthalene + 3 H+ → 1-nitrosonaphthalene + H2O  (cytosol)

108. HMR_7086
   1-nitrosonaphthalene + 2 H+ → N-hydroxy-1-aminonaphthalene  (cytosol)

109. HMR_7087
   2 H+ + N-hydroxy-1-aminonaphthalene → 1-naphthylamine + H2O  (cytosol)

110. HMR_7088, EC 1.14.14.1
   1,1-dichloroethylene + H+ + NADPH + O2 → 2,2-dichloroacetaldehyde + H2O + NADP+  (cytosol)
   Genes: ENSPPAG00000005917 or CYP3A43 or CYP2C19 or CYP1A1 or CYP3A4 or CYP3A5 or CYP2C8 or CYP1B1

111. HMR_7090
   2,2-dichloroacetaldehyde + H2O → 2,2-dichloro-1,1-ethanediol  (cytosol)

112. HMR_7091, EC 1.14.14.1
   1,1-dichloroethylene + H+ + NADPH + O2 → 1,1-dichloroethylene epoxide + H2O + NADP+  (cytosol)
   Genes: ENSPPAG00000005917 or CYP3A43 or CYP2C19 or CYP1A1 or CYP3A4 or CYP3A5 or CYP2C8 or CYP1B1

113. HMR_7096, EC 1.14.14.1
   1,1-dichloroethylene + H+ + NADPH + O2 → chloroacetyl chloride + H2O + NADP+  (cytosol)
   Genes: ENSPPAG00000005917 or CYP3A43 or CYP2C19 or CYP1A1 or CYP3A4 or CYP3A5 or CYP2C8 or CYP1B1

114. HMR_7098
   chloroacetyl chloride + H2O → chloride + chloroacetic acid + 2 H+  (cytosol)

115. HMR_7099, EC 1.14.14.1
   1,2-dibromoethane + NADPH + O2 → 2-bromoacetaldehyde + H2O + hydrobromic acid + NADP+  (cytosol)
   Genes: CYP2E1

116. HMR_7688, EC 2.8.2.1
   PAPS + PNP → 4-nitrophenyl-sulfate + H+ + PAP  (cytosol)
   Genes: ENSPPAG00000032570

117. HMR_8032, EC 1.14.13.-
   debrisoquin + H+ + NADPH + O2 → 4-hydroxy-debrisoquine + H2O + NADP+  (cytosol)
   Genes: CYP2C19

118. HMR_8034, EC 1.14.13.-
   H+ + NADPH + O2 + PNP → 4-nitrocatechol + H2O + NADP+  (cytosol)
   Genes: CYP2E1

119. HMR_8036, EC 1.14.15.3
   H+ + lauric acid + NADPH + O2 → 12-hydroxydodecanoic acid + H2O + NADP+  (cytosol)
   Genes: CYP4A22 or CYP4A11

120. HMR_8037, EC 1.14.15.3
   H+ + myristic acid + NADPH + O2 → 14-hydroxytetradecanoic acid + H2O + NADP+  (cytosol)
   Genes: CYP4A22 or CYP4A11

121. HMR_8038, EC 1.14.15.3
   H+ + NADPH + O2 + palmitate → 16-hydroxyhexadecanoic acid + H2O + NADP+  (cytosol)
   Genes: CYP4A22 or CYP4A11

122. HMR_8040, EC 1.14.14.1
   coumarin + H+ + NADPH + O2 → H2O + NADP+ + umbelliferone  (cytosol)
   Genes: CYP2A13 or CYP2A7

123. HMR_8046, EC 1.14.13.-
   H+ + NADPH + O2 + omeprazole → 5-hydroxy-omeprazole + H2O + NADP+  (cytosol)
   Genes: CYP2C19

124. HMR_8049, EC 1.14.14.1
   H+ + NADPH + O2 + paclitaxel → 6-hydroxypaclitaxel + H2O + NADP+  (cytosol)
   Genes: CYP2C8

125. HMR_8055, EC 1.14.13.32
   H+ + NADPH + nifedipine + O2 → H2O + hydroxy-nifedipine + NADP+  (cytosol)
   Genes: CYP3A4

126. HMR_8059, EC 1.14.14.1
   ebastine + H+ + NADPH + O2 → H2O + hydroxylated-ebastine + NADP+  (endoplasmic reticulum)
   Genes: CYP4F12

127. HMR_8596, EC 1.14.13.80
   H+ + limonene + NADPH + O2 → (-)-trans-carveol + H2O + NADP+  (cytosol)
   Genes: CYP2C19

128. HMR_8598
   H+ + limonene + NADPH + O2 → H2O + NADP+ + perillyl alcohol  (cytosol)
   Genes: CYP2C19

129. HMR_8601
   (+)-alpha-pinene + H+ + NADPH + O2 → alpha-pinene-oxide + H2O + NADP+  (cytosol)
   Genes: CYP2C19

130. HMR_6536, EC 1.11.1.7
   H+ + hypochlorite + nitrite ⇌ H2O + nitryl-chloride  (cytosol)
   Genes: EPX or PXDNL or LPO or LOC100989391 or PXDN
   Evidence: PMID 9450756

131. HMR_9569, EC 3.1.3.1, 3.1.3.2, 3.1.3.41
   4-nitrophenyl-phosphate + H2O → Pi + PNP  (extracellular)
   Genes: ACP4 or ACP5 or ACP3 or LOC100993681 or ALPL or PXYLP1 or ACP1 or ACP6 or ALPI or LOC100991867 or ALDH1A3 or ACP2
   Evidence: PMID 11797369, 1730777, 388794

132. Unspecific Monooxygenase, EC 1.14.14.1
   benzo[a]pyrene + H+ + NADPH + O2 → H2O + NADP+ + Benzo[A]Pyrene-2,3-Oxide  (cytosol)

133. Microsomal Epoxide Hydrolase, EC 3.3.2.9
   H2O + Benzo[A]Pyrene-2,3-Oxide → Benzo[A]Pyrene-2,3-Diol  (cytosol)
   Genes: EPHX2

134. Unspecific Monooxygenase, EC 1.14.14.1
   H+ + NADPH + O2 + benzo[a]pyrene → H2O + NADP+ + Benzo[A]Pyrene-2,3-Oxide  (endoplasmic reticulum)
   Genes: ENSPPAG00000005917 or CYP2A13 or CYP4F11 or CYP3A43 or CYP2F1 or CYP1A2 or CYP4F8 or CYP4F12 or CYP19A1 or CYP2S1 or CYP2B6 or CYP4Z1 or CYP2A7 or CYP4B1 or CYP4X1 or CYP1A1 or CYP2E1 or CYP3A4 or CYP3A5 or CYP2C8 or CYP2J2 or CYP1B1

135. Microsomal Epoxide Hydrolase, EC 3.3.2.9
   H2O + Benzo[A]Pyrene-2,3-Oxide → Benzo[A]Pyrene-2,3-Diol  (endoplasmic reticulum)
   Genes: EPHX1

136. Microsomal Epoxide Hydrolase, EC 3.3.2.9
   H2O + Benzo[A]Pyrene-2,3-Oxide → Benzo[A]Pyrene-2,3-Diol  (peroxisome)
   Genes: EPHX2

137. Microsomal Epoxide Hydrolase, EC 3.3.2.9
   H2O + benzo[a]pyrene-4,5-oxide → 2 H+ + Benzo[A]Pyrene-4,5-Diol  (endoplasmic reticulum)
   Genes: EPHX1

138. Microsomal Epoxide Hydrolase, EC 3.3.2.9
   H2O + benzo[a]pyrene-4,5-oxide → 2 H+ + Benzo[A]Pyrene-4,5-Diol  (peroxisome)
   Genes: EPHX2

139. Microsomal Epoxide Hydrolase, EC 3.3.2.9
   H2O + benzo[a]pyrene-9,10-oxide → 2 H+ + Benzo[A]Pyrene-9,10-Diol  (endoplasmic reticulum)
   Genes: EPHX1

140. Microsomal Epoxide Hydrolase, EC 3.3.2.9
   H2O + benzo[a]pyrene-9,10-oxide → 2 H+ + Benzo[A]Pyrene-9,10-Diol  (peroxisome)
   Genes: EPHX2

141. Unspecific Monooxygenase, EC 1.14.14.1
   7,12-dimethylbenz[a]anthracene + H+ + NADPH + O2 → H2O + NADP+ + 7,12-Dimethylbenz[A]Anthracene-3,4-Oxide  (cytosol)

142. Microsomal Epoxide Hydrolase, EC 3.3.2.9
   H2O + 7,12-Dimethylbenz[A]Anthracene-3,4-Oxide → 7,12-Dimethylbenz[A]Anthracene-3,4-Diol  (cytosol)
   Genes: EPHX2

143. Unspecific Monooxygenase, EC 1.14.14.1
   H+ + NADPH + O2 + 7,12-Dimethylbenz[A]Anthracene-3,4-Diol → H2O + NADP+ + 7,12-Dimethylbenz[A]Anthracene-3,4-Diol-1,2-Epoxide  (cytosol)

144. Unspecific Monooxygenase, EC 1.14.14.1
   H+ + NADPH + O2 + 7,12-dimethylbenz[a]anthracene → H2O + NADP+ + 7,12-Dimethylbenz[A]Anthracene-3,4-Oxide  (endoplasmic reticulum)
   Genes: ENSPPAG00000005917 or CYP2A13 or CYP4F11 or CYP3A43 or CYP2F1 or CYP1A2 or CYP4F8 or CYP4F12 or CYP19A1 or CYP2S1 or CYP2B6 or CYP4Z1 or CYP2A7 or CYP4B1 or CYP4X1 or CYP1A1 or CYP2E1 or CYP3A4 or CYP3A5 or CYP2C8 or CYP2J2 or CYP1B1

145. Microsomal Epoxide Hydrolase, EC 3.3.2.9
   H2O + 7,12-Dimethylbenz[A]Anthracene-3,4-Oxide → 7,12-Dimethylbenz[A]Anthracene-3,4-Diol  (endoplasmic reticulum)
   Genes: EPHX1

146. Unspecific Monooxygenase, EC 1.14.14.1
   H+ + NADPH + O2 + 7,12-Dimethylbenz[A]Anthracene-3,4-Diol → H2O + NADP+ + 7,12-Dimethylbenz[A]Anthracene-3,4-Diol-1,2-Epoxide  (endoplasmic reticulum)
   Genes: ENSPPAG00000005917 or CYP2A13 or CYP4F11 or CYP3A43 or CYP2F1 or CYP1A2 or CYP4F8 or CYP4F12 or CYP19A1 or CYP2S1 or CYP2B6 or CYP4Z1 or CYP2A7 or CYP4B1 or CYP4X1 or CYP1A1 or CYP2E1 or CYP3A4 or CYP3A5 or CYP2C8 or CYP2J2 or CYP1B1

147. Microsomal Epoxide Hydrolase, EC 3.3.2.9
   H2O + 7,12-Dimethylbenz[A]Anthracene-3,4-Oxide → 7,12-Dimethylbenz[A]Anthracene-3,4-Diol  (peroxisome)
   Genes: EPHX2

148. Unspecific Monooxygenase, EC 1.14.14.1
   H+ + NADPH + O2 + Dibenzo[A,L]Pyrene → H2O + NADP+ + Dibenzo[A,L]Pyrene-11,12-Epoxide  (cytosol)

149. Microsomal Epoxide Hydrolase, EC 3.3.2.9
   H2O + Dibenzo[A,L]Pyrene-11,12-Epoxide → Dibenzo[A,L]Pyrene-11,12-Diol  (cytosol)
   Genes: EPHX2

150. Unspecific Monooxygenase, EC 1.14.14.1
   NADPH + O2 + Dibenzo[A,L]Pyrene-11,12-Diol → H+ + H2O + NADP+ + Dibenzo[A,L]Pyrene-11,12-Diol-13,14-Epoxide  (cytosol)

151. Unspecific Monooxygenase, EC 1.14.14.1
   H+ + NADPH + O2 + Dibenzo[A,L]Pyrene → H2O + NADP+ + Dibenzo[A,L]Pyrene-11,12-Epoxide  (endoplasmic reticulum)
   Genes: ENSPPAG00000005917 or CYP2A13 or CYP4F11 or CYP3A43 or CYP2F1 or CYP1A2 or CYP4F8 or CYP4F12 or CYP19A1 or CYP2S1 or CYP2B6 or CYP4Z1 or CYP2A7 or CYP4B1 or CYP4X1 or CYP1A1 or CYP2E1 or CYP3A4 or CYP3A5 or CYP2C8 or CYP2J2 or CYP1B1

152. Microsomal Epoxide Hydrolase, EC 3.3.2.9
   H2O + Dibenzo[A,L]Pyrene-11,12-Epoxide → Dibenzo[A,L]Pyrene-11,12-Diol  (endoplasmic reticulum)
   Genes: EPHX1

153. Unspecific Monooxygenase, EC 1.14.14.1
   NADPH + O2 + Dibenzo[A,L]Pyrene-11,12-Diol → H+ + H2O + NADP+ + Dibenzo[A,L]Pyrene-11,12-Diol-13,14-Epoxide  (endoplasmic reticulum)
   Genes: ENSPPAG00000005917 or CYP2A13 or CYP4F11 or CYP3A43 or CYP2F1 or CYP1A2 or CYP4F8 or CYP4F12 or CYP19A1 or CYP2S1 or CYP2B6 or CYP4Z1 or CYP2A7 or CYP4B1 or CYP4X1 or CYP1A1 or CYP2E1 or CYP3A4 or CYP3A5 or CYP2C8 or CYP2J2 or CYP1B1

154. Microsomal Epoxide Hydrolase, EC 3.3.2.9
   H2O + Dibenzo[A,L]Pyrene-11,12-Epoxide → Dibenzo[A,L]Pyrene-11,12-Diol  (peroxisome)
   Genes: EPHX2

Boundary reactions, extracellular, both ways: lovastatin-hydroxyacid form; pitavastatin-M13.

Genes: ENSPPAG00000005917, CYP3A43, CYP2C19, CYP1A1, CYP3A4, CYP3A5, CYP2C8, CYP1B1, GSTK1, ENSPPAG00000024775, GSTM3, LOC129392920, GSTO1, GSTO2, LOC100969609, GSTA4, ENSPPAG00000034147, MGST1, MGST2, LOC100975326, GSTT2B, GSTM4, MGST3, LOC100975656, GSTP1, EPHX1, AKR1C3, AKR1C4, LOC100986729, LOC103783188, DHDH, CYP1A2, LOC100981962, AKR7A3, LOC100993681, ALDH3B2, ALDH1A3, ALDH3A1, LOC100971436, ADH7, ADH5, ADH6, ENSPPAG00000037337, ADH4, ADHFE1, UGT2B4, UGT3A2, ENSPPAG00000031828, LOC100978938, LOC100977043, ENSPPAG00000037683, LOC100973813, UGT3A1, LOC100984166, LOC100975751, CYP2E1, SULT2A1, CBR3, CBR1, HSD11B1, CYP2A13, CYP2A7, ENSPPAG00000032570, CYP4A22, CYP4A11, CYP4F12, EPX, PXDNL, LPO, LOC100989391, PXDN, ACP4, ACP5, ACP3, ALPL, PXYLP1, ACP1, ACP6, ALPI, LOC100991867, ACP2, CYP4F11, CYP2F1, CYP4F8, CYP19A1, CYP2S1, CYP2B6, CYP4Z1, CYP4B1, CYP4X1, CYP2J2, EPHX2